# Protein biosynthesis > ribosome biogenesis > rRNA biosynthesis > post-transcriptional rRNA modification > methylation

Organism: Davidia involucrata
Source: MapMan bin assignment (PLAZA 5.0)

Protein biosynthesis > ribosome biogenesis > rRNA biosynthesis > post-transcriptional rRNA modification > methylation > rRNA adenosine dimethylase (DIM1A) (2):
Dinv24436, Dinv24437

Protein biosynthesis > ribosome biogenesis > rRNA biosynthesis > post-transcriptional rRNA modification > methylation > rRNA adenosine dimethylase (DIM1B) (1):
Dinv33578

Protein biosynthesis > ribosome biogenesis > rRNA biosynthesis > post-transcriptional rRNA modification > methylation > rRNA guanosine methyltransferase (RID2/Bud23/WBSCR22) (2):
- Dinv25402
- Dinv26445

Protein biosynthesis > ribosome biogenesis > rRNA biosynthesis > post-transcriptional rRNA modification > methylation > C/D small nucleolar ribonucleoprotein (snoRNP) rRNA methylation complex (10):
Dinv03355 Dinv04272 Dinv04863 Dinv11152 Dinv24591 Dinv28401 Dinv35236 Dinv35544 Dinv36532 Dinv37118

Identifier: 17.1.1.2.1
Parent bin: Protein biosynthesis > ribosome biogenesis > rRNA biosynthesis > post-transcriptional rRNA modification
Child terms with annotated genes: Protein biosynthesis > ribosome biogenesis > rRNA biosynthesis > post-transcriptional rRNA modification > methylation > rRNA adenosine dimethylase (DIM1A) (2); Protein biosynthesis > ribosome biogenesis > rRNA biosynthesis > post-transcriptional rRNA modification > methylation > rRNA adenosine dimethylase (DIM1B) (1); Protein biosynthesis > ribosome biogenesis > rRNA biosynthesis > post-transcriptional rRNA modification > methylation > rRNA guanosine methyltransferase (RID2/Bud23/WBSCR22) (2); Protein biosynthesis > ribosome biogenesis > rRNA biosynthesis > post-transcriptional rRNA modification > methylation > C/D small nucleolar ribonucleoprotein (snoRNP) rRNA methylation complex (10)
